EMBL GEMs Clostridium magnum DSM 2767: Transport
Organism: Clostridium magnum DSM 2767
95 reactions and 162 genes.
The model file names no subsystems; reactions are grouped by the subsystem or pathway that their identifiers have in BiGG, VMH, KEGG or MetaCyc, so a group may be only a fragment of its pathway.

reaction | equation | compartment | EC | gene rule | PMID
2 Phosphoglycolate transport inout via proton symport | H+ [extracellular space] + 2-Phosphoglycolate [extracellular space] ⇌ 2-Phosphoglycolate [cytosol] + H+ [cytosol] | several | - | - | -
L-alanine transport via ABC system | ATP [cytosol] + H2O [cytosol] + L-Alanine [extracellular space] → ADP [cytosol] + L-Alanine [cytosol] + H+ [cytosol] + Phosphate [cytosol] | several | - | WP_066616861.1 and WP_066616863.1 and WP_066616865.1 and WP_066622067.1 and WP_066622076.1 | -
L-arabinose transport via ABC system | ATP [cytosol] + H2O [cytosol] + L-Arabinose [extracellular space] → ADP [cytosol] + L-Arabinose [cytosol] + H+ [cytosol] + Phosphate [cytosol] | several | 3.6.3.17 | WP_066627343.1 | -
L-arabinose transport via proton symport | L-Arabinose [extracellular space] + H+ [extracellular space] ⇌ L-Arabinose [cytosol] + H+ [cytosol] | several | - | WP_066628299.1 | -
Beta Alanine transport in via proton symport | Beta-Alanine [extracellular space] + H+ [extracellular space] → Beta-Alanine [cytosol] + H+ [cytosol] | several | - | WP_066630093.1 | -
R R  butanediol transport | R R 2 3 Butanediol [cytosol] ⇌ R R 2 3 Butanediol [extracellular space] | several | - | - | -
Cadmium transport out via ABC system | ATP [cytosol] + Cadmium [cytosol] + H2O [cytosol] → ADP [cytosol] + H+ [cytosol] + Phosphate [cytosol] + Cadmium [extracellular space] | several | 3.6.3.46 | WP_066629873.1 or WP_073393296.1 | -
Choline transport via ABC system | ATP [cytosol] + H2O [cytosol] + Choline [extracellular space] → ADP [cytosol] + Choline [cytosol] + H+ [cytosol] + Phosphate [cytosol] | several | - | WP_066621065.1 and WP_066623321.1 | -
Citrate transport in via Mg complex | Citrate [extracellular space] + H+ [extracellular space] + Magnesium [extracellular space] → Citrate [cytosol] + H+ [cytosol] + Magnesium [cytosol] | several | - | WP_066625158.1 | -
Citrate transport in via Mn complex | Citrate [extracellular space] + H+ [extracellular space] + Mn2+ [extracellular space] → Citrate [cytosol] + H+ [cytosol] + Mn2+ [cytosol] | several | - | WP_066625158.1 | -
Citrate transport in via Ni complex | Citrate [extracellular space] + H+ [extracellular space] + Nickel [extracellular space] → Citrate [cytosol] + H+ [cytosol] + Nickel [cytosol] | several | - | WP_066625158.1 | -
Citrate transport in via Co complex | Citrate [extracellular space] + Co2+ [extracellular space] + H+ [extracellular space] → Citrate [cytosol] + Co2+ [cytosol] + H+ [cytosol] | several | - | WP_066625158.1 | -
Citrate transport in via Zn complex | Citrate [extracellular space] + H+ [extracellular space] + Zinc [extracellular space] → Citrate [cytosol] + H+ [cytosol] + Zinc [cytosol] | several | - | WP_066625158.1 | -
Cobalt transport via ABC system | ATP [cytosol] + H2O [cytosol] + Co2+ [extracellular space] → ADP [cytosol] + Co2+ [cytosol] + H+ [cytosol] + Phosphate [cytosol] | several | - | (WP_066616733.1 and WP_066616734.1 and WP_066616736.1) or (WP_066621152.1 and WP_066622305.1 and WP_066625680.1) or (WP_066622305.1 and WP_066622307.1 and WP_066625680.1) | -
Copper export via ATPase | ATP [cytosol] + Cu2+ [cytosol] + H2O [cytosol] → ADP [cytosol] + H+ [cytosol] + Phosphate [cytosol] + Cu2+ [extracellular space] | several | 3.6.3.4 | WP_073392983.1 | -
D-alanine transport via proton symport | D-Alanine [extracellular space] + H+ [extracellular space] ⇌ D-Alanine [cytosol] + H+ [cytosol] | several | - | WP_066621893.1 or WP_066628158.1 | -
D-serine transport via proton symport | H+ [extracellular space] + D-Serine [extracellular space] ⇌ H+ [cytosol] + D-Serine [cytosol] | several | - | WP_066621893.1 or WP_066628158.1 | -
Ethanolamine transport inout via proton symport | Ethanolamine [extracellular space] + H+ [extracellular space] → Ethanolamine [cytosol] + H+ [cytosol] | several | - | WP_066623923.1 or WP_066630267.1 | -
Iron (II) transport via ABC system | ATP [cytosol] + H2O [cytosol] + Fe2+ [extracellular space] → ADP [cytosol] + Fe2+ [cytosol] + H+ [cytosol] + Phosphate [cytosol] | several | - | WP_066618405.1 or WP_066624062.1 or (WP_066623458.1 and WP_066623461.1) or (WP_066624626.1 and WP_066624629.1) | -
Iron (III) transport via ABC system | ATP [cytosol] + H2O [cytosol] + Fe3+ [extracellular space] → ADP [cytosol] + Fe3+ [cytosol] + H+ [cytosol] + Phosphate [cytosol] | several | 3.6.3.30 | (WP_066624077.1 and WP_066624078.1 and WP_066624097.1) or (WP_066624078.1 and WP_066624097.1 and WP_066624102.1) or (WP_066624078.1 and WP_066624097.1 and WP_066627056.1) | -
Formate transport in via proton symport | Formate [extracellular space] + H+ [extracellular space] → Formate [cytosol] + H+ [cytosol] | several | - | WP_066617125.1 | -
D-fructose transport via PEP:Pyr PTS | Phosphoenolpyruvate [cytosol] + D-Fructose [extracellular space] → D-Fructose 1-phosphate [cytosol] + Pyruvate [cytosol] | several | - | WP_066623210.1 | -
Fumarate reversible transport via symport | Fumarate [extracellular space] + H+ [extracellular space] ⇌ Fumarate [cytosol] + H+ [cytosol] | several | - | WP_082832000.1 | -
D-galactose transport via ABC system | ATP [cytosol] + H2O [cytosol] + D-Galactose [extracellular space] → ADP [cytosol] + D-Galactose [cytosol] + H+ [cytosol] + Phosphate [cytosol] | several | 3.6.3.17 | WP_066621943.1 or (WP_066621553.1 and WP_066621556.1 and WP_066630962.1) | -
D-galactonate transport via proton symport, reversible | D-Galactonate [extracellular space] + H+ [extracellular space] ⇌ D-Galactonate [cytosol] + H+ [cytosol] | several | - | WP_066626359.1 or WP_066628381.1 | -
Galactarate transport in via proton symport | H+ [extracellular space] + D Galactarate [extracellular space] → H+ [cytosol] + D Galactarate [cytosol] | several | - | - | -
Galactitol transport via PEP:Pyr PTS | Phosphoenolpyruvate [cytosol] + Galactitol [extracellular space] → Galactitol 1-phosphate [cytosol] + Pyruvate [cytosol] | several | - | WP_066628257.1 and WP_066628259.1 and WP_066628264.1 | -
D-galacturonate transport via proton symport, reversible | D-Galacturonate [extracellular space] + H+ [extracellular space] ⇌ D-Galacturonate [cytosol] + H+ [cytosol] | several | - | WP_066626359.1 | -
D-glucosamine transport via PEP:Pyr PTS | Phosphoenolpyruvate [cytosol] + D-Glucosamine [extracellular space] → D-Glucosamine 6-phosphate [cytosol] + Pyruvate [cytosol] | several | - | WP_066616778.1 and WP_066620227.1 and WP_066621771.1 | -
D-gluconate transport via proton symport, reversible | D-Gluconate [extracellular space] + H+ [extracellular space] ⇌ D-Gluconate [cytosol] + H+ [cytosol] | several | - | WP_066617898.1 or WP_066620764.1 or WP_066624447.1 or WP_082832057.1 | -
D-glucose transport via PEP:Pyr PTS | Phosphoenolpyruvate [cytosol] + D-Glucose [extracellular space] → D-Glucose 6-phosphate [cytosol] + Pyruvate [cytosol] | several | - | WP_066616778.1 and WP_066620227.1 and WP_066620235.1 | -
D-glucuronate transport via proton symport, reversible | D-Glucuronate [extracellular space] + H+ [extracellular space] ⇌ D-Glucuronate [cytosol] + H+ [cytosol] | several | - | WP_066626359.1 | -
L-glutamine transport via ABC system | ATP [cytosol] + H2O [cytosol] + L-Glutamine [extracellular space] → ADP [cytosol] + L-Glutamine [cytosol] + H+ [cytosol] + Phosphate [cytosol] | several | 3.6.3.21 | (WP_066622202.1 and WP_066622700.1 and WP_066623065.1) or (WP_066623965.1 and WP_066623968.1 and WP_066623970.1 and WP_066623972.1) | -
L-glutamate transport via ABC system | ATP [cytosol] + H2O [cytosol] + L-Glutamate [extracellular space] → ADP [cytosol] + L-Glutamate [cytosol] + H+ [cytosol] + Phosphate [cytosol] | several | 3.6.3.21 | WP_066624425.1 and WP_066624427.1 | -
L glutamate transport via proton symport  reversible | L-Glutamate [extracellular space] + H+ [extracellular space] ⇌ L-Glutamate [cytosol] + H+ [cytosol] | several | - | WP_066617011.1 | -
Na+/glutamate symport | L-Glutamate [extracellular space] + Sodium [extracellular space] → L-Glutamate [cytosol] + Sodium [cytosol] | several | - | WP_066617011.1 | -
Glycerol 3 phosphate transport in via proton symport | Glycerol 3-phosphate [extracellular space] + H+ [extracellular space] → Glycerol 3-phosphate [cytosol] + H+ [cytosol] | several | - | WP_082832026.1 | -
Glycine betaine transport via proton symport, reversible | Glycine betaine [extracellular space] + H+ [extracellular space] ⇌ Glycine betaine [cytosol] + H+ [cytosol] | several | - | - | -
Glycerol-3-phosphate : phosphate antiporter | Phosphate [cytosol] + Glycerol 3-phosphate [extracellular space] → Glycerol 3-phosphate [cytosol] + Phosphate [extracellular space] | several | - | WP_066626916.1 | -
Glycerol transport via uniport (facilitated diffusion) | Glycerol [extracellular space] → Glycerol [cytosol] | several | - | WP_066618885.1 | -
Hexadecanoate transport via proton symport | H+ [periplasm] + Hexadecanoate (n-C16:0) [periplasm] → H+ [cytosol] + Hexadecanoate (n-C16:0) [cytosol] | several | - | WP_066627443.1 | -
L histidine reversible transport via proton symport | H+ [extracellular space] + L-Histidine [extracellular space] ⇌ H+ [cytosol] + L-Histidine [cytosol] | several | - | WP_066621070.1 | -
Ydroxyphenylacetate transport in via proton symporter | H+ [extracellular space] + 4-Hydroxyphenylacetate [extracellular space] ⇌ H+ [cytosol] + 4-Hydroxyphenylacetate [cytosol] | several | - | WP_066629088.1 | -
Isocitrate transport in via Mg complex | H+ [extracellular space] + Magnesium [extracellular space] + Isocitrate [extracellular space] → H+ [cytosol] + Isocitrate [cytosol] + Magnesium [cytosol] | several | - | WP_066625158.1 | -
L-isoleucine transport via ABC system | ATP [cytosol] + H2O [cytosol] + L-Isoleucine [extracellular space] → ADP [cytosol] + H+ [cytosol] + L-Isoleucine [cytosol] + Phosphate [cytosol] | several | - | WP_066616861.1 and WP_066616863.1 and WP_066616865.1 and WP_066622067.1 and WP_066622076.1 | -
Potassium ABC transporter | ATP [cytosol] + H2O [cytosol] + Potassium [extracellular space] → ADP [cytosol] + H+ [cytosol] + Potassium [cytosol] + Phosphate [cytosol] | several | 3.6.3.12 | WP_066620981.1 and WP_066620984.1 and WP_066620987.1 | -
Potassium transport via uniport (facilitated diffusion) | Potassium [extracellular space] → Potassium [cytosol] | several | - | WP_066622052.1 | -
L-leucine transport via ABC system | ATP [cytosol] + H2O [cytosol] + L-Leucine [extracellular space] → ADP [cytosol] + H+ [cytosol] + L-Leucine [cytosol] + Phosphate [cytosol] | several | - | WP_066616861.1 and WP_066616863.1 and WP_066616865.1 and WP_066622067.1 and WP_066622076.1 | -
Malate HNa lactate antiporter | L-Lactate [cytosol] + Sodium [cytosol] + 2 H+ [extracellular space] + L-Malate [extracellular space] → 2 H+ [cytosol] + L-Malate [cytosol] + L-Lactate [extracellular space] + Sodium [extracellular space] | several | - | WP_066626617.1 | -
L malate reversible transport via proton symport | H+ [extracellular space] + L-Malate [extracellular space] ⇌ H+ [cytosol] + L-Malate [cytosol] | several | - | WP_082832000.1 | -
Namalate symporter | L-Malate [extracellular space] + Sodium [extracellular space] → L-Malate [cytosol] + Sodium [cytosol] | several | - | WP_066628622.1 | -
Maltose transport via ABC system | ATP [cytosol] + H2O [cytosol] + Maltose [extracellular space] → ADP [cytosol] + H+ [cytosol] + Maltose [cytosol] + Phosphate [cytosol] | several | 3.6.3.19 | - | -
D-mannose transport via PEP:Pyr PTS | Phosphoenolpyruvate [cytosol] + D-Mannose [extracellular space] → D-Mannose 6-phosphate [cytosol] + Pyruvate [cytosol] | several | - | WP_066624560.1 or WP_066627602.1 or (WP_066616778.1 and WP_066620227.1 and WP_066624560.1) | -
L-methionine transport via ABC system | ATP [cytosol] + H2O [cytosol] + L-Methionine [extracellular space] → ADP [cytosol] + H+ [cytosol] + L-Methionine [cytosol] + Phosphate [cytosol] | several | - | WP_066624593.1 and WP_066625718.1 and WP_066625721.1 | -
L methionine R oxide transport via ABC system | ATP [cytosol] + H2O [cytosol] + L methionine R oxide [extracellular space] → ADP [cytosol] + H+ [cytosol] + Phosphate [cytosol] + L methionine R oxide [cytosol] | several | - | WP_066624593.1 and WP_066625718.1 and WP_066625721.1 | -
Magnesium transport via ABC system | ATP [cytosol] + H2O [cytosol] + Magnesium [extracellular space] → ADP [cytosol] + H+ [cytosol] + Magnesium [cytosol] + Phosphate [cytosol] | several | 3.6.3.2 | WP_066627150.1 | -
Magnesium transport in/out via permease (no H+) | Magnesium [extracellular space] → Magnesium [cytosol] | several | - | WP_066624922.1 or WP_066627605.1 or WP_066628787.1 or WP_066630574.1 | -
Mannitol transport via PEP:Pyr PTS | Phosphoenolpyruvate [cytosol] + D-Mannitol [extracellular space] → D-Mannitol 1-phosphate [cytosol] + Pyruvate [cytosol] | several | - | WP_066616778.1 and WP_066616795.1 and WP_066620227.1 | -
Manganese transport in via proton symport | H+ [extracellular space] + Mn2+ [extracellular space] → H+ [cytosol] + Mn2+ [cytosol] | several | - | WP_066625109.1 or WP_066627608.1 or WP_082832067.1 | -
Molybdate transport via ABC system | ATP [cytosol] + H2O [cytosol] + Molybdate [extracellular space] → ADP [cytosol] + H+ [cytosol] + Molybdate [cytosol] + Phosphate [cytosol] | several | 3.6.3.29 | (WP_066624069.1 and WP_066624072.1 and WP_066624074.1) or (WP_066625615.1 and WP_066625618.1 and WP_066625622.1) or (WP_066625615.1 and WP_066625618.1 and WP_066625622.1 and WP_066626268.1) | -
Sodium proton antiporter (H:NA is 2) | Sodium [cytosol] + 2 H+ [extracellular space] → 2 H+ [cytosol] + Sodium [extracellular space] | several | - | WP_066628154.1 | -
Nickel transport via ABC system | ATP [cytosol] + H2O [cytosol] + Nickel [extracellular space] → ADP [cytosol] + H+ [cytosol] + Nickel [cytosol] + Phosphate [cytosol] | several | 3.6.3.24 | WP_066622731.1 or (WP_066622729.1 and WP_066624593.1) or (WP_066620588.1 and WP_066621223.1 and WP_066621226.1 and WP_066621239.1 and WP_066621253.1) | -
Nitrate transport in via proton symport | H+ [extracellular space] + Nitrate [extracellular space] → H+ [cytosol] + Nitrate [cytosol] | several | - | WP_066627659.1 | -
O-antigen unit (O5) translocase | H+ [periplasm] + Undecaprenyl diphosphate galactose-rhamnose-mannose-abequose-acetyl [cytosol] → H+ [cytosol] + Undecaprenyl diphosphate galactose-rhamnose-mannose-abequose-acetyl [periplasm] | several | - | - | -
O-antigen unit (O5) translocase | Undecaprenyl diphosphate galactose-rhamnose-mannose-abequose-acetyl [periplasm] → Undecaprenyl diphosphate galactose-rhamnose-mannose-abequose-acetyl [extracellular space] | several | - | - | -
Octadecenoate transport via proton symport | H+ [periplasm] + Octadecenoate (n-C18:1) [periplasm] → H+ [cytosol] + Octadecenoate (n-C18:1) [cytosol] | several | - | - | -
PACt2r | H+ [extracellular space] + Phenylacetic acid [extracellular space] ⇌ H+ [cytosol] + Phenylacetic acid [cytosol] | several | - | - | -
Phosphate transport via ABC system | ATP [cytosol] + H2O [cytosol] + Phosphate [extracellular space] → ADP [cytosol] + H+ [cytosol] + 2 Phosphate [cytosol] | several | 3.6.3.27 | WP_066619903.1 or (WP_066619896.1 and WP_066619898.1 and WP_066619901.1 and WP_066621583.1) | -
L-proline transport via ABC system | ATP [cytosol] + H2O [cytosol] + L-Proline [extracellular space] → ADP [cytosol] + H+ [cytosol] + Phosphate [cytosol] + L-Proline [cytosol] | several | - | WP_066621065.1 and WP_066623321.1 | -
Putrescine transport via ABC system | ATP [cytosol] + H2O [cytosol] + Putrescine [extracellular space] → ADP [cytosol] + H+ [cytosol] + Phosphate [cytosol] + Putrescine [cytosol] | several | 3.6.3.31 | WP_066626401.1 and WP_066629985.1 and WP_066629987.1 and WP_066629989.1 | -
Agmatine/putrescine antiporter (periplasm) | Putrescine [cytosol] + Agmatine [periplasm] ⇌ Agmatine [cytosol] + Putrescine [periplasm] | several | - | WP_082831895.1 | -
Raffinose transport in via proton symport | H+ [extracellular space] + Raffinose [extracellular space] → H+ [cytosol] + Raffinose [cytosol] | several | - | - | -
D-ribose transport via ABC system | ATP [cytosol] + H2O [cytosol] + D-Ribose [extracellular space] → ADP [cytosol] + H+ [cytosol] + Phosphate [cytosol] + D-Ribose [cytosol] | several | 3.6.3.17 | (WP_066626510.1 and WP_066626850.1 and WP_066627061.1) or (WP_066616406.1 and WP_066616409.1 and WP_066616412.1 and WP_066616415.1) or (WP_066617155.1 and WP_066617158.1 and WP_066617165.1 and WP_066617167.1) | -
Riboflavin transport in via proton symport | H+ [extracellular space] + Riboflavin [extracellular space] → H+ [cytosol] + Riboflavin [cytosol] | several | - | WP_066627535.1 | -
Ferredoxin:NAD oxidoreductase ( 2 protons traslocation) | 3 H+ [cytosol] + NAD+ [cytosol] + Ferredoxin (reduced form 4:2) [cytosol] → NADH [cytosol] + 2 H+ [extracellular space] + Ferredoxin (oxidized form 4:2) [cytosol] | several | - | WP_066619478.1 and WP_066619480.1 and WP_066619484.1 and WP_066619486.1 and WP_066619488.1 and WP_066619490.1 | -
L serine reversible transport via proton symport | H+ [extracellular space] + L-Serine [extracellular space] ⇌ H+ [cytosol] + L-Serine [cytosol] | several | - | WP_066621893.1 | -
Sulfate transport in via proton symport | H+ [extracellular space] + Sulfate [extracellular space] → H+ [cytosol] + Sulfate [cytosol] | several | - | WP_066620955.1 or WP_066628010.1 or WP_066629154.1 | -
Spermidine transport via ABC system | ATP [cytosol] + H2O [cytosol] + Spermidine [extracellular space] → ADP [cytosol] + H+ [cytosol] + Phosphate [cytosol] + Spermidine [cytosol] | several | 3.6.3.31 | WP_066626401.1 and WP_066629985.1 and WP_066629987.1 and WP_066629989.1 | -
Sulfur diffusion | Sulfur [extracellular space] ⇌ Sulfur [cytosol] | several | - | none (spontaneous) | -
Sucrose transport via PEP:Pyr PTS | Phosphoenolpyruvate [cytosol] + Sucrose [extracellular space] → Pyruvate [cytosol] + Sucrose 6-phosphate [cytosol] | several | - | WP_066616778.1 and WP_066620227.1 and WP_066624484.1 | -
Sulfate transport via ABC system | ATP [cytosol] + H2O [cytosol] + Sulfate [extracellular space] → ADP [cytosol] + H+ [cytosol] + Phosphate [cytosol] + Sulfate [cytosol] | several | 3.6.3.25 | WP_066629214.1 | -
Taurine transport via ABC system | ATP [cytosol] + H2O [cytosol] + Taurine [extracellular space] → ADP [cytosol] + H+ [cytosol] + Phosphate [cytosol] + Taurine [cytosol] | several | 3.6.3.36 | WP_066621989.1 and WP_066621991.1 and WP_066621993.1 | -
Thiamine transport via ABC system | ATP [cytosol] + H2O [cytosol] + Thiamin [extracellular space] → ADP [cytosol] + H+ [cytosol] + Phosphate [cytosol] + Thiamin [cytosol] | several | - | - | -
L tryptophan reversible transport via proton symport | H+ [extracellular space] + L-Tryptophan [extracellular space] ⇌ H+ [cytosol] + L-Tryptophan [cytosol] | several | - | WP_066621339.1 | -
Tetradecanoate transport via proton symport | H+ [periplasm] + Tetradecanoate (n-C14:0) [periplasm] → H+ [cytosol] + Tetradecanoate (n-C14:0) [cytosol] | several | - | - | -
Uracil transport in via proton symport | H+ [extracellular space] + Uracil [extracellular space] → H+ [cytosol] + Uracil [cytosol] | several | - | WP_066619344.1 or WP_066624677.1 | -
L-valine transport via ABC system | ATP [cytosol] + H2O [cytosol] + L-Valine [extracellular space] → ADP [cytosol] + H+ [cytosol] + Phosphate [cytosol] + L-Valine [cytosol] | several | - | WP_066616861.1 and WP_066616863.1 and WP_066616865.1 and WP_066622067.1 and WP_066622076.1 | -
Xanthine transport in via proton symport | H+ [extracellular space] + Xanthine [extracellular space] → H+ [cytosol] + Xanthine [cytosol] | several | - | WP_066624444.1 | -
D-xylose transport via ABC system | ATP [cytosol] + H2O [cytosol] + D-Xylose [extracellular space] → ADP [cytosol] + H+ [cytosol] + Phosphate [cytosol] + D-Xylose [cytosol] | several | - | (WP_066616409.1 and WP_066621825.1 and WP_066626292.1) or (WP_066626391.1 and WP_066626392.1 and WP_066626394.1) | -
Zinc transport via ABC system | ATP [cytosol] + H2O [cytosol] + Zinc [extracellular space] → ADP [cytosol] + H+ [cytosol] + Phosphate [cytosol] + Zinc [cytosol] | several | 3.6.3.5 | (WP_066617069.1 and WP_066625606.1 and WP_066625609.1) or (WP_066625603.1 and WP_066625606.1 and WP_066625609.1) | -
Calcium efflux  via ABC system | ATP [cytosol] + Calcium [cytosol] + H2O [cytosol] → ADP [cytosol] + H+ [cytosol] + Phosphate [cytosol] + Calcium [extracellular space] | several | 3.6.3, 3.6.3.8 | WP_066619266.1 | -
Calcium transport inout via proton antiporter | Calcium [cytosol] + H+ [extracellular space] ⇌ H+ [cytosol] + Calcium [extracellular space] | several | - | WP_066619503.1 | -
Citrate transport in via Ca complex | Calcium [extracellular space] + Citrate [extracellular space] + H+ [extracellular space] → Calcium [cytosol] + Citrate [cytosol] + H+ [cytosol] | several | - | WP_066625158.1 or WP_066625953.1 | -
Nitrite transport in via proton symport, reversible | H+ [extracellular space] + Nitrite [extracellular space] ⇌ H+ [cytosol] + Nitrite [cytosol] | several | - | WP_066627659.1 or WP_066630521.1 | -
Nitrite transport out via proton antiport | Nitrite [cytosol] + H+ [extracellular space] → H+ [cytosol] + Nitrite [extracellular space] | several | - | WP_066625106.1 | -

Genes: WP_082831895.1, WP_066616861.1, WP_066616863.1, WP_066616865.1, WP_066622067.1, WP_066622076.1, WP_066627343.1, WP_066628299.1, WP_066630093.1, WP_066619266.1, WP_066619503.1, WP_066629873.1, WP_073393296.1, WP_066621065.1, WP_066623321.1, WP_066625158.1, WP_066625953.1, WP_066616733.1, WP_066616734.1, WP_066616736.1, WP_066621152.1, WP_066622305.1, WP_066625680.1, WP_066622307.1, WP_073392983.1, WP_066621893.1, WP_066628158.1, WP_066623923.1, WP_066630267.1, WP_066618405.1, WP_066624062.1, WP_066623458.1, WP_066623461.1, WP_066624626.1, WP_066624629.1, WP_066624077.1, WP_066624078.1, WP_066624097.1, WP_066624102.1, WP_066627056.1, WP_066617125.1, WP_066623210.1, WP_082832000.1, WP_066621943.1, WP_066621553.1, WP_066621556.1, WP_066630962.1, WP_066626359.1, WP_066628381.1, WP_066628257.1, WP_066628259.1, WP_066628264.1, WP_066616778.1, WP_066620227.1, WP_066621771.1, WP_066617898.1, WP_066620764.1, WP_066624447.1, WP_082832057.1, WP_066620235.1, WP_066622202.1, WP_066622700.1, WP_066623065.1, WP_066623965.1, WP_066623968.1, WP_066623970.1, WP_066623972.1, WP_066624425.1, WP_066624427.1, WP_066617011.1, WP_082832026.1, WP_066626916.1, WP_066618885.1, WP_066627443.1, WP_066621070.1, WP_066629088.1, WP_066620981.1, WP_066620984.1, WP_066620987.1, WP_066622052.1, WP_066626617.1, WP_066628622.1, WP_066624560.1, WP_066627602.1, WP_066624593.1, WP_066625718.1, WP_066625721.1, WP_066627150.1, WP_066624922.1, WP_066627605.1, WP_066628787.1, WP_066630574.1, WP_066616795.1, WP_066625109.1, WP_066627608.1, WP_082832067.1, WP_066624069.1, WP_066624072.1, WP_066624074.1, WP_066625615.1, WP_066625618.1, WP_066625622.1, WP_066626268.1, WP_066628154.1, WP_066622731.1, WP_066622729.1, WP_066620588.1, WP_066621223.1, WP_066621226.1, WP_066621239.1, WP_066621253.1, WP_066627659.1, WP_066630521.1, WP_066625106.1, WP_066619903.1, WP_066619896.1, WP_066619898.1, WP_066619901.1, WP_066621583.1, WP_066626401.1, WP_066629985.1, WP_066629987.1, WP_066629989.1, WP_066626510.1, WP_066626850.1, WP_066627061.1, WP_066616406.1, WP_066616409.1, WP_066616412.1, WP_066616415.1, WP_066617155.1, WP_066617158.1, WP_066617165.1, WP_066617167.1, WP_066627535.1, WP_066619478.1, WP_066619480.1, WP_066619484.1, WP_066619486.1, WP_066619488.1, WP_066619490.1, WP_066620955.1, WP_066628010.1, WP_066629154.1, WP_066624484.1, WP_066629214.1, WP_066621989.1, WP_066621991.1, WP_066621993.1, WP_066621339.1, WP_066619344.1, WP_066624677.1, WP_066624444.1, WP_066621825.1, WP_066626292.1, WP_066626391.1, WP_066626392.1, WP_066626394.1, WP_066617069.1, WP_066625606.1, WP_066625609.1, WP_066625603.1